One subsystem of iYali4 (Yarrowia_lipolytica_W29-GEM), a genome-scale metabolic model of Yarrowia lipolytica CLIB122: 4 reactions and 1 gene.

1. 4-hydroxyphenylpyruvate dioxygenase
   3-(4-hydroxyphenyl)pyruvate + oxygen -> homogentisate + CO2  (cytoplasm)
   Genes: YALI0B21846g

2. homogentisate 1,2-dioxygenase
   homogentisate + oxygen -> 4-maleyl-acetoacetate + H+  (cytoplasm)

3. maleylacetoacetate isomerase
   4-maleyl-acetoacetate <-> 4-fumaryl-acetoacetate  (cytoplasm)

4. fumarylacetoacetase
   4-fumaryl-acetoacetate + H2O -> acetoacetate + fumarate + H+  (cytoplasm)

Subsystem: Phenylalanine, tyrosine and tryptophan biosynthesis